Clusters of the STRING functional association network
Organism: Bifidobacterium mongoliense DSM 21395

Protein targeting: secA, secE, secY, BMON_0752, ffh, ftsY
Mixed, incl. Zinc-uptake complex component A periplasmic, and Zinc ion transport: BMON_0205, BMON_0204, BMON_0203, BMON_0510, BMON_0511, BMON_0540, BMON_1747, BMON_0679, BMON_0680, BMON_0681, BMON_0682, BMON_0683, BMON_0469, BMON_0468, BMON_0316, BMON_1531, BMON_1532, BMON_1534, BMON_1535, BMON_1463
Mixed, incl. Zinc-uptake complex component A periplasmic, and Zinc ion transport: BMON_0205, BMON_0204, BMON_0203, BMON_1747, BMON_0679, BMON_0680, BMON_0681, BMON_1531, BMON_1532, BMON_1534, BMON_1535, BMON_1463
Zinc ion transport, and ABC transporter, BtuC-like: BMON_0205, BMON_0204, BMON_0203, BMON_0679, BMON_0680, BMON_0681
Mixed, incl. ABC transporters, and Riboflavin metabolism: BMON_0219, BMON_1310, BMON_1311, BMON_0878, BMON_0912, GCA_000771525_00757, BMON_0914, BMON_0915, BMON_0928, BMON_1393, BMON_1392, BMON_1391, BMON_1383, BMON_1382, BMON_1381, BMON_1380, BMON_1379, BMON_1378, BMON_1377, BMON_1375, BMON_1374, BMON_0751, BMON_0769, BMON_0770, BMON_0771, BMON_0772, BMON_0773, BMON_0774, BMON_0776, BMON_0430, BMON_0429, BMON_0427, BMON_0426, rbsK, BMON_0424, BMON_0423, BMON_0422, BMON_0421, BMON_0420, BMON_0418, BMON_0417, BMON_0416, BMON_0414, BMON_0412, BMON_0411, BMON_0410, BMON_0409, BMON_0408, BMON_1521, BMON_1522, BMON_1548, BMON_1583, BMON_1635, BMON_1636, BMON_1782, BMON_1781, BMON_1464, BMON_1432, BMON_1431, BMON_1430
Mixed, incl. ABC transporter, permease, and Carbohydrate transport: BMON_1310, BMON_1311, BMON_0912, GCA_000771525_00757, BMON_0914, BMON_0915, BMON_1383, BMON_1382, BMON_1381, BMON_1380, BMON_1379, BMON_1378, BMON_1377, BMON_1375, BMON_1374, BMON_0769, BMON_0770, BMON_0771, BMON_0772, BMON_0773, BMON_0774, BMON_0776, BMON_0430, BMON_0429, BMON_0427, BMON_0426, rbsK, BMON_0418, BMON_0417, BMON_0416
Mixed, incl. Branched-chain amino acid transport, and Leu/Ile/Val-binding protein: BMON_1310, BMON_1311, BMON_0912, GCA_000771525_00757, BMON_0914, BMON_0915, BMON_1383, BMON_1382, BMON_1381, BMON_1380, BMON_1379, BMON_1378, BMON_1377, BMON_1375, BMON_1374, BMON_0418, BMON_0417, BMON_0416
Mixed, incl. Branched-chain amino acid transport, and Leu/Ile/Val-binding protein: BMON_1383, BMON_1382, BMON_1381, BMON_1380, BMON_1379, BMON_1378, BMON_1377, BMON_1375, BMON_1374, BMON_0418, BMON_0417, BMON_0416
Branched-chain amino acid ATP-binding cassette transporter, C-terminal, and ABC transporter, permease: BMON_1383, BMON_1382, BMON_1381, BMON_1380, BMON_0416
Mixed, incl. Carbohydrate transport, and D-ribose metabolic process: BMON_0769, BMON_0770, BMON_0771, BMON_0772, BMON_0773, BMON_0774, BMON_0776, BMON_0430, BMON_0429, BMON_0427, BMON_0426, rbsK
Mixed, incl. Periplasmic binding protein, and MarR-type HTH domain: BMON_0771, BMON_0772, BMON_0773, BMON_0774, BMON_0776
D-ribose metabolic process, and Periplasmic binding protein: BMON_0430, BMON_0429, BMON_0427, BMON_0426, rbsK
Mixed, incl. Sulfur metabolism, and SsuA/THI5-like: BMON_0219, BMON_0878, BMON_0928, BMON_1392, BMON_1391, BMON_0751, BMON_0424, BMON_0423, BMON_0422, BMON_0421, BMON_0420, BMON_0411, BMON_0410, BMON_0409, BMON_0408, BMON_1521, BMON_1522, BMON_1548, BMON_1583, BMON_1635, BMON_1636, BMON_1782, BMON_1781, BMON_1464, BMON_1432, BMON_1431, BMON_1430
Mixed, incl. Sulfur metabolism, and SsuA/THI5-like: BMON_0928, BMON_1392, BMON_1391, BMON_0424, BMON_0423, BMON_0422, BMON_0421, BMON_0420, BMON_0411, BMON_0410, BMON_0409, BMON_0408, BMON_1521, BMON_1522, BMON_1583, BMON_1635, BMON_1636, BMON_1464
Mixed, incl. SsuA/THI5-like, and Sulfur metabolism: BMON_0928, BMON_0424, BMON_0423, BMON_0422, BMON_0421, BMON_0420, BMON_0411, BMON_0410, BMON_0409, BMON_0408, BMON_1521, BMON_1522
Mixed, incl. NMT1/THI5 family, and Sulfur metabolism: BMON_0928, BMON_0411, BMON_0410, BMON_0409, BMON_0408, BMON_1521, BMON_1522
Mixed, incl. Asparaginase activity, and Carbon-nitrogen hydrolase: BMON_0424, BMON_0423, BMON_0422, BMON_0421, BMON_0420
Transcription, DNA-templated: BMON_0202, sigA, BMON_0622, BMON_0663, nusG, rpoA, BMON_1115, nusB, rpoZ, rbpA, rpoB, rpoC, rho
Riboflavin metabolism, and Carbohydrate phosphatase activity: BMON_0878, BMON_0751, BMON_1432, BMON_1431, BMON_1430
RNA polymerase, and Sigma factor: BMON_0202, sigA, rpoA, rpoZ, rbpA
Mixed, incl. Quorum sensing, and ABC-type cobalt transport system, permease component: BMON_0508, BMON_0532, BMON_0533, BMON_0534, BMON_0535, BMON_0594, BMON_0595, BMON_0596, BMON_0597, BMON_0636, BMON_0637, BMON_0638, BMON_0639, BMON_1743, BMON_1744, BMON_0873, BMON_1388, BMON_1387, BMON_1621, BMON_1620, BMON_1619, BMON_1618, BMON_1617, BMON_0058, BMON_0057, BMON_0056, BMON_0032, BMON_0031, BMON_0030, BMON_0398, GCA_000771525_01325, BMON_0396, BMON_0395, BMON_0393, BMON_0392, BMON_0391, BMON_0390, BMON_0389, BMON_1654, BMON_1655, BMON_1656, BMON_1657, BMON_1658, BMON_1670, BMON_1671, BMON_1672, BMON_1673, BMON_0798, BMON_0990, BMON_0989, BMON_0988, BMON_0987, BMON_0986, BMON_0985, BMON_0984
Quorum sensing, and ABC-type cobalt transport system, permease component: BMON_0508, BMON_0532, BMON_0533, BMON_0534, BMON_0535, BMON_0594, BMON_0595, BMON_0596, BMON_0597, BMON_0636, BMON_0637, BMON_0638, BMON_0639, BMON_1743, BMON_1744, BMON_0873, BMON_1388, BMON_1387, BMON_1621, BMON_1620, BMON_1619, BMON_1618, BMON_1617, BMON_0058, BMON_0057, BMON_0056, BMON_0032, BMON_0031, BMON_0030, BMON_0398, GCA_000771525_01325, BMON_0396, BMON_0395, BMON_0393, BMON_0392, BMON_0391, BMON_0390, BMON_0389, BMON_1670, BMON_1671, BMON_1672, BMON_1673, BMON_0798, BMON_0990, BMON_0989, BMON_0988, BMON_0987, BMON_0986, BMON_0985, BMON_0984
Latent infection - Other responses of Mtb to phagocytosis, and Peptide transport: BMON_0508, BMON_0532, BMON_0533, BMON_0534, BMON_0535, BMON_0594, BMON_0595, BMON_0596, BMON_0597, BMON_0636, BMON_0637, BMON_0638, BMON_0639, BMON_1621, BMON_1620, BMON_1619, BMON_1618, BMON_1617, BMON_1670, BMON_1671, BMON_1672, BMON_1673, BMON_0798, BMON_0990, BMON_0989, BMON_0988, BMON_0987, BMON_0986, BMON_0985, BMON_0984
Latent infection - Other responses of Mtb to phagocytosis, and Peptide transport: BMON_0508, BMON_0594, BMON_0595, BMON_0596, BMON_0597, BMON_0636, BMON_0637, BMON_0638, BMON_0639, BMON_1621, BMON_1620, BMON_1619, BMON_1618, BMON_1617, BMON_1670, BMON_1671, BMON_1672, BMON_1673, BMON_0798
Mixed, incl. Envelope, and ABC transporter type 1, GsiC-like, N-terminal domain: BMON_0636, BMON_0637, BMON_0638, BMON_0639, BMON_1621, BMON_1620, BMON_1619, BMON_1618, BMON_1617, BMON_0798
Mixed, incl. ABC transporter type 1, GsiC-like, N-terminal domain, and Envelope: BMON_1621, BMON_1620, BMON_1619, BMON_1618, BMON_1617
Peptide/nickel binding protein, MppA-type, and N-terminal TM domain of oligopeptide transport permease C: BMON_0508, BMON_0594, BMON_0595, BMON_0596, BMON_0597
Mixed, incl. Alpha/beta hydrolase fold, and Oligopeptide/dipeptide transporter, C-terminal region: BMON_0988, BMON_0987, BMON_0986, BMON_0985, BMON_0984
Mixed, incl. ABC-type cobalt transport system, permease component, and ABC transporter, CbiO/EcfA subunit: BMON_1743, BMON_1744, BMON_0873, BMON_1388, BMON_1387, BMON_0058, BMON_0057, BMON_0056, BMON_0032, BMON_0031, BMON_0030, BMON_0398, GCA_000771525_01325, BMON_0396, BMON_0395, BMON_0393, BMON_0392, BMON_0391, BMON_0390, BMON_0389
Mixed, incl. ABC-type cobalt transport system, permease component, and ABC transporter, CbiO/EcfA subunit: BMON_1388, BMON_1387, BMON_0032, BMON_0031, BMON_0030, BMON_0398, GCA_000771525_01325, BMON_0396, BMON_0395, BMON_0393, BMON_0392, BMON_0391, BMON_0390, BMON_0389
Mixed, incl. Lactone metabolic process, and ABC transporter, CbiO/EcfA subunit: BMON_0393, BMON_0392, BMON_0391, BMON_0390, BMON_0389
ABC-type cobalt transport system, permease component, and Cobalt transport protein: BMON_1388, BMON_1387, BMON_0032, BMON_0031, BMON_0030
Mixed, incl. Vitamin transport, and RNA capping: BMON_1743, BMON_1744, BMON_0873, BMON_0058, BMON_0057, BMON_0056
Mixed, incl. Helix-turn-helix domain, and ABC transporter, lipoprotein release, LolD-like: BMON_1654, BMON_1655, BMON_1656, BMON_1657, BMON_1658
Starch and sucrose metabolism, and Galactosidase activity: glgC, BMON_0261, BMON_0217, glgB, BMON_0620, BMON_1331, BMON_1729, BMON_1425, BMON_1424, BMON_1419, BMON_0847, BMON_0848, BMON_0849, BMON_1078, BMON_1081, BMON_0910, BMON_1624, BMON_1218, BMON_1219, BMON_1761, BMON_1407, BMON_1406, BMON_1405, GCA_000771525_00946, BMON_1402, GCA_000771525_00948, GCA_000771525_00949, BMON_1401, BMON_1399, BMON_0684, BMON_0737, BMON_0738, BMON_0781, BMON_0444, BMON_0415, BMON_0355, BMON_0352, GCA_000771525_01415, BMON_0306, BMON_1200, glgE, BMON_0814, BMON_1000, BMON_1499, BMON_1435
Starch and sucrose metabolism, and Glycosyl transferases group 1: glgC, BMON_0261, BMON_0217, glgB, BMON_1331, BMON_1729, BMON_1425, BMON_1424, BMON_0847, BMON_1078, BMON_1081, BMON_0910, BMON_1761, BMON_1407, BMON_1406, BMON_1405, GCA_000771525_00946, BMON_1402, GCA_000771525_00948, GCA_000771525_00949, BMON_1401, BMON_1399, BMON_0684, BMON_0737, BMON_0738, BMON_0781, BMON_0444, BMON_0415, BMON_0355, BMON_0352, GCA_000771525_01415, BMON_0306, BMON_1200, glgE, BMON_0814, BMON_1000, BMON_1499, BMON_1435
Glycosyl hydrolase, family 13, catalytic domain, and Starch and sucrose metabolism: glgC, BMON_0261, BMON_0217, glgB, BMON_1331, BMON_1729, BMON_1425, BMON_1424, BMON_0847, BMON_1078, BMON_1081, BMON_0910, BMON_1761, BMON_0684, BMON_0737, BMON_0738, BMON_0781, BMON_0444, BMON_0415, BMON_0355, BMON_0352, BMON_1200, glgE, BMON_0814, BMON_1000, BMON_1499, BMON_1435
Oligo-1,6-glucosidase, domain 2, and Glycosyl hydrolases family 32: BMON_0261, BMON_1331, BMON_1424, BMON_0847, BMON_0910, BMON_1761, BMON_0684, BMON_0444, BMON_0355, BMON_0352, BMON_0814, BMON_1435
Alpha-amylase domain, and Glycosyl hydrolase family 1: BMON_0261, BMON_0910, BMON_0444, BMON_0355, BMON_0352, BMON_1435
Glucan metabolic process, and Oligosaccharide metabolic process: glgC, BMON_0217, glgB, BMON_1729, BMON_1425, BMON_1078, BMON_1081, BMON_0781, glgE, BMON_1000
